Pathway: Protein processing in endoplasmic reticulum - Quillaja saponaria (soapbark tree)
KEGG pathway qsa04141
Organism: Quillaja saponaria (soapbark tree) (Eukaryotes > Plants > Eudicots > Quillaja family)
The steps and any description are KEGG's general ones. This genome's genes are matched to them by orthology.
Class: Genetic Information Processing > Folding, sorting and degradation

[Interactions and regulation (reference wiring, genes placed by orthology)]
  O6P43_013647 [SEC13] group (O6P43_013647 [SEC13], O6P43_021216 [SEC13], O6P43_001406 [SEC31], O6P43_029582 [SEC31]) binds O6P43_023603 [SEC23] group (O6P43_023603 [SEC23], O6P43_017129 [SEC23], O6P43_002578 [SEC23], O6P43_003284 [SEC23], O6P43_007389 [SEC24], O6P43_010998 [SEC24], O6P43_003085 [SEC24], O6P43_032367 [SEC24]) and O6P43_007435 [SAR1] group (O6P43_007435 [SAR1], O6P43_011043 [SAR1], O6P43_003630 [SAR1], O6P43_021828 [SAR1]).
  O6P43_008697 [PREB]/O6P43_025838 [PREB]/O6P43_032602 [PREB] activates O6P43_007435 [SAR1] group.
  O6P43_013000 [ERO1L]/O6P43_032150 [ERO1L] activates O6P43_007997 [PDIA1] group (O6P43_007997 [PDIA1], O6P43_018153 [PDIA1], O6P43_000320 [PDIA1], O6P43_027765 [PDIA1], O6P43_028367 [PDIA1], O6P43_019768 [PDIA1], O6P43_004078 [PDIA1], O6P43_015165 [PDIA1], O6P43_007228 [PDIA6], O6P43_010840 [PDIA6], O6P43_011046 [PDIA6], O6P43_020778 [PDIA6], O6P43_014521 [PDIA6]).
  O6P43_016877 [BCAP31] group (O6P43_016877 [BCAP31], O6P43_000563 [BCAP31], O6P43_028663 [BCAP31], O6P43_011941 [BCAP31], O6P43_021192 [BCAP31], O6P43_031263 [BCAP31]) binds the complex of O6P43_002080 [SSR1]/O6P43_011496 [SSR1]/O6P43_006082 [SSR2] + O6P43_001063 [SEC61A] group (O6P43_001063 [SEC61A], O6P43_029204 [SEC61A], O6P43_002915 [SEC61A], O6P43_022270 [SEC61A], O6P43_017367 [SEC61B], O6P43_000306 [SEC61B], O6P43_027012 [SEC61B], O6P43_028351 [SEC61B], O6P43_011827 [SEC61G], O6P43_030718 [SEC61G], O6P43_031137 [SEC61G], O6P43_022538 [SEC61G]).
  O6P43_002506 [UBXN1_4] group (O6P43_002506 [UBXN1_4], O6P43_003801 [UBXN1_4], O6P43_025896 [UBXN6], O6P43_011962 [NSFL1C], O6P43_031287 [NSFL1C], O6P43_014564 [NSFL1C]) binds O6P43_000362 [VCP] group (O6P43_000362 [VCP], O6P43_010269 [VCP], O6P43_028411 [VCP], O6P43_012869 [VCP], O6P43_022683 [VCP], O6P43_006640 [VCP]).
  O6P43_007102 [NPLOC4]/O6P43_010691 [NPLOC4] binds O6P43_000362 [VCP] group and O6P43_002046 [UFD1] group (O6P43_002046 [UFD1], O6P43_028214 [UFD1], O6P43_011535 [UFD1], O6P43_014269 [UFD1], O6P43_014271 [UFD1], O6P43_014307 [UFD1]).

[Genes]
  O6P43_001063: protein transport protein Sec61 subunit alpha-like [K10956]
  O6P43_029204: protein transport protein Sec61 subunit alpha-like [K10956]
  O6P43_002915: Preprotein translocase subunit SECY, chloroplastic [K10956]
  O6P43_022270: Preprotein translocase subunit SECY, chloroplastic [K10956]
  O6P43_017367: Protein transport protein Sec61 subunit beta [K09481]
  O6P43_000306: Protein transport protein Sec61 subunit beta [K09481]
  O6P43_027012: Protein transport protein Sec61 subunit beta [K09481]
  O6P43_028351: Protein transport protein Sec61 subunit beta [K09481]
  O6P43_011827: Protein transport protein Sec61 subunit gamma [K07342]
  O6P43_030718: Protein transport protein Sec61 subunit gamma [K07342]
  O6P43_031137: Protein transport protein Sec61 subunit gamma [K07342]
  O6P43_022538: Protein transport protein Sec61 subunit gamma [K07342]
  O6P43_020292: Translocation protein Sec62 [K12275]
  O6P43_013956: Translocation protein Sec62 [K12275]
  O6P43_032454: DnaJ protein like [K09540]
  O6P43_016386: Dolichyl-diphosphooligosaccharide--protein glycosyltransferase subunit 1 [K12666]
  O6P43_018791: Dolichyl-diphosphooligosaccharide--protein glycosyltransferase subunit 1 [K12666]
  O6P43_005030: Dolichyl-diphosphooligosaccharide--protein glycosyltransferase subunit 1 [K12666]
  O6P43_010491: dolichyl-diphosphooligosaccharide--protein glycosyltransferase subunit 2-like [K12667]
  O6P43_006885: dolichyl-diphosphooligosaccharide--protein glycosyltransferase subunit 2-like [K12667]
  O6P43_025112: Dolichyl-diphosphooligosaccharide--protein glycosyltransferase subunit DAD1 [K12668]
  O6P43_033361: Dolichyl-diphosphooligosaccharide--protein glycosyltransferase subunit DAD1 [K12668]
  O6P43_011625: Dolichyl-diphosphooligosaccharide--protein glycosyltransferase 48 kDa subunit [K12670]
  O6P43_008402: dolichyl-diphosphooligosaccharide--protein glycosyltransferase subunit STT3B [K07151; EC 2.4.99.18]
  O6P43_003983: Dolichyl-diphosphooligosaccharide--protein glycosyltransferase subunit STT3A [K07151; EC 2.4.99.18]
  O6P43_005294: dolichyl-diphosphooligosaccharide--protein glycosyltransferase subunit STT3B [K07151; EC 2.4.99.18]
  O6P43_011883: Magnesium transporter protein 1 [K19478]
  O6P43_031213: Magnesium transporter protein 1 [K19478]
  O6P43_002787: Oligosaccharyltransferase complex subunit ostc [K26501]
  O6P43_022385: Oligosaccharyltransferase complex subunit ostc [K26501]
  O6P43_002758: Transmembrane protein [K26502]
  O6P43_022413: Transmembrane protein [K26502]
  O6P43_023873: mannosyl-oligosaccharide glucosidase GCS1-like [K01228; EC 3.2.1.106]
  O6P43_016954: mannosyl-oligosaccharide glucosidase GCS1-like [K01228; EC 3.2.1.106]
  O6P43_020668: Heat shock 70 kDa protein [K09486]
  O6P43_014389: Heat shock 70 kDa protein [K09486]
  O6P43_034370: Luminal binding heat shock protein 70 [K09490; EC 5.6.1.10]
  O6P43_024072: Luminal binding heat shock protein 70 [K09490; EC 5.6.1.10]
  O6P43_011097: Luminal binding heat shock protein 70 [K09490; EC 5.6.1.10]
  O6P43_007232: DnaJ protein like [K09517]
  O6P43_010842: DnaJ protein like [K09517]
  O6P43_010309: DnaJ protein like [K09523]
  O6P43_006678: DnaJ protein like [K09523]
  O6P43_025606: heat shock protein 90 [K09487]
  O6P43_018697: heat shock protein 90 [K09487]
  O6P43_020736: heat shock protein 90 [K09487]
  O6P43_014484: heat shock protein 90 [K09487]
  O6P43_032859: heat shock protein 90 [K09487]
  O6P43_016282: heat shock protein 90 [K09487]
  O6P43_030243: Alpha-glucosidase [K05546; EC 3.2.1.207]
  O6P43_023407: Alpha-glucosidase [K05546; EC 3.2.1.207]
  O6P43_003852: Glucosidase 2 subunit beta [K08288]
  O6P43_022046: Glucosidase 2 subunit beta [K08288]
  O6P43_030300: Calnexin-like [K08054]
  O6P43_023482: Calreticulin/calnexin [K08054]
  O6P43_007433: Calreticulin [K08057]
  O6P43_007776: Calreticulin [K08057]
  O6P43_000054: Calreticulin [K08057]
  O6P43_011040: Calreticulin [K08057]
  O6P43_017875: alpha-1,2-Mannosidase [K01230; EC 3.2.1.113]
  O6P43_028004: alpha-1,2-Mannosidase [K01230; EC 3.2.1.113]
  O6P43_022375: alpha-1,2-Mannosidase [K01230; EC 3.2.1.113]
  O6P43_012964: alpha-1,2-Mannosidase [K23741; EC 3.2.1.209]
  O6P43_008697: SEC12-like protein 1 [K14003]
  O6P43_025838: SEC12-like protein 2 [K14003]
  O6P43_032602: SEC12-like protein 2 [K14003]
  O6P43_007435: GTP-binding protein SAR1A [K07953; EC 3.6.5.-]
  O6P43_011043: GTP-binding protein SAR1A [K07953; EC 3.6.5.-]
  O6P43_003630: GTP-binding protein SAR1A [K07953; EC 3.6.5.-]
  O6P43_021828: GTP-binding protein SAR1A [K07953; EC 3.6.5.-]
  O6P43_013647: protein transport protein SEC13-like B [K14004]
  O6P43_021216: protein transport protein SEC13-like B [K14004]
  O6P43_001406: protein transport protein SEC31-like B [K14005]
  O6P43_029582: protein transport protein SEC31-like B [K14005]
  O6P43_023603: Protein transport protein SEC23 [K14006]
  O6P43_017129: Protein transport protein SEC23 [K14006]
  O6P43_002578: Protein transport protein SEC23 [K14006]
  O6P43_003284: Protein transport protein SEC23 [K14006]
  O6P43_007389: Protein transport protein Sec24-like protein [K14007]
  O6P43_010998: Protein transport protein Sec24-like [K14007]
  O6P43_003085: Protein transport protein Sec24-like [K14007]
  O6P43_032367: Protein transport protein Sec24-like family [K14007]
  O6P43_031512: UDP-glucose:glycoprotein glucosyltransferase [K11718; EC 2.4.1.-]
  O6P43_022748: alpha-1,2-Mannosidase [K10084]
  O6P43_003290: alpha-1,2-Mannosidase [K10085]
  O6P43_007997: Disulfide isomerase-like protein [K09580; EC 5.3.4.1]
  O6P43_018153: Protein disulfide isomerase like protein [K09580; EC 5.3.4.1]
  O6P43_000320: Protein disulfide-isomerase [K09580; EC 5.3.4.1]
  O6P43_027765: Protein disulfide isomerase like protein [K09580; EC 5.3.4.1]
  O6P43_028367: Protein disulfide-isomerase [K09580; EC 5.3.4.1]
  O6P43_019768: Protein disulfide-isomerase [K09580; EC 5.3.4.1]
  O6P43_004078: Disulfide isomerase-like protein [K09580; EC 5.3.4.1]
  O6P43_015165: Protein disulfide-isomerase [K09580; EC 5.3.4.1]
  O6P43_007228: Protein disulfide isomerase-like 2-2 [K09584; EC 5.3.4.1]
  O6P43_010840: Protein disulfide isomerase-like 2-2 [K09584; EC 5.3.4.1]
  O6P43_011046: putative Protein disulfide isomerase [K09584; EC 5.3.4.1]
  O6P43_020778: protein disulfide-isomerase like 2-2-like [K09584; EC 5.3.4.1]
  O6P43_014521: protein disulfide-isomerase like 2-2-like [K09584; EC 5.3.4.1]
  O6P43_013000: Endoplasmic reticulum oxidoreductin-1 [K10950; EC 1.8.4.-]
  O6P43_032150: endoplasmic reticulum oxidoreductin-1-like [K10950; EC 1.8.4.-]
  O6P43_002466: OS-9 [K10088]
  O6P43_002080: Translocon-associated protein subunit alpha [K13249]
  O6P43_011496: Translocon-associated protein subunit alpha [K13249]
  O6P43_006082: putative Translocon-associated protein, beta subunit [K13250]
  O6P43_016877: B-cell receptor-associated protein 31-like [K14009]
  O6P43_000563: B-cell receptor-associated 31-like [K14009]
  O6P43_028663: B-cell receptor-associated 31-like [K14009]
  O6P43_011941: B-cell receptor-associated 31-like [K14009]
  O6P43_021192: B-cell receptor-associated 31-like [K14009]
  O6P43_031263: B-cell receptor-associated 31-like [K14009]
  O6P43_007847: Derlin [K13989]
  O6P43_011903: Derlin [K13989]
  O6P43_029813: Derlin [K13989]
  O6P43_020116: Derlin [K13989]
  O6P43_003946: Derlin [K13989]
  O6P43_031232: Derlin [K13989]
  O6P43_002506: plant UBX domain-containing protein 11 [K24348]
  O6P43_003801: UBX domain-containing protein 1 [K24348]
  O6P43_025896: Plant UBX domain protein [K14011]
  O6P43_011962: Plant UBX domain-containing protein [K14012]
  O6P43_031287: Plant UBX domain-containing protein [K14012]
  O6P43_014564: Plant UBX domain-containing protein [K14012]
  O6P43_000362: cell division cycle 48 [K13525]
  O6P43_010269: cell division cycle 48 [K13525]
  O6P43_028411: cell division cycle 48 [K13525]
  O6P43_012869: cell division cycle 48 [K13525]
  O6P43_022683: cell division cycle 48 [K13525]
  O6P43_006640: cell division cycle 48 [K13525]
  O6P43_007102: NPL4-like protein [K14015]
  O6P43_010691: NPL4-like protein [K14015]
  O6P43_002046: Ubiquitin fusion degradation protein 1-like [K14016]
  O6P43_028214: Ubiquitin fusion degradation protein 1-like [K14016]
  O6P43_011535: ubiquitin fusion degradation protein 1-like [K14016]
  O6P43_014269: ubiquitin fusion degradation 1 [K14016]
  O6P43_014271: ubiquitin fusion degradation protein 1-like [K14016]
  O6P43_014307: ubiquitin fusion degradation 1 [K14016]
  O6P43_017285: 70 kDa heat shock protein [K03283]
  O6P43_017926: Heat shock 70 kDa protein [K03283]
  O6P43_009342: Heat shock cognate 70 kDa protein [K03283]
  O6P43_009350: Heat shock cognate 70 kDa protein [K03283]
  O6P43_000222: Heat shock cognate 70 kDa protein [K03283]
  O6P43_026887: 70 kDa heat shock protein [K03283]
  O6P43_010411: Heat shock cognate 70 kDa protein [K03283]
  O6P43_027960: Heat shock 70 kDa protein [K03283]
  O6P43_028248: Heat shock cognate 70 kDa protein [K03283]
  O6P43_028251: Heat shock cognate 70 kDa protein [K03283]
  O6P43_002970: Heat shock 70 kDa protein [K03283]
  O6P43_022213: Heat shock 70 kDa protein [K03283]
  O6P43_006798: Heat shock cognate 70 kDa protein [K03283]
  O6P43_017344: DNAJ protein [K09503]
  O6P43_000538: dnaJ protein-like [K09503]
  O6P43_026984: DNAJ protein [K09503]
  O6P43_028603: dnaJ protein-like [K09503]
  O6P43_003572: chaperone protein dnaJ 49 [K09518]
  O6P43_021760: putative Chaperone protein dnaJ [K09518]
  O6P43_023079: Chaperone protein dnaJ 49-like [K09518]
  O6P43_008155: Heat shock protein [K04079]
  O6P43_008156: Heat shock protein [K04079]
  O6P43_004260: putative Heat shock protein [K04079]
  O6P43_021343: putative Heat shock protein [K04079]
  O6P43_021346: putative Heat shock protein [K04079]
  O6P43_016744: hsp70 nucleotide exchange factor fes1-like [K09562]
  O6P43_026493: hsp70 nucleotide exchange factor fes1-like [K09562]
  O6P43_022110: hsp70 nucleotide exchange factor FES1-like [K09562]
  O6P43_034096: putative Heat-shock protein [K13993]
  O6P43_016689: Class I heat shock protein [K13993]
  O6P43_016690: Class I heat shock protein [K13993]
  O6P43_023915: Small heat shock protein [K13993]
  O6P43_018028: putative Small heat-shock protein [K13993]
  O6P43_025768: Class I heat shock protein [K13993]
  O6P43_025769: Class I heat shock protein [K13993]
  O6P43_025776: Class I heat shock protein [K13993]
  O6P43_025777: Class I heat shock protein [K13993]
  O6P43_000152: Class I heat shock protein [K13993]
  O6P43_000153: Class I heat shock protein [K13993]
  O6P43_026445: 17class I heat shock protein [K13993]
  O6P43_027497: 17.4 kDa class III heat shock protein [K13993]
  O6P43_028243: Class I heat shock protein [K13993]
  O6P43_011906: class I heat shock protein-like [K13993]
  O6P43_019129: 17.3 kDa class ii heat shock protein [K13993]
  O6P43_012108: putative Heat-shock protein [K13993]
  O6P43_019996: Small heat shock protein [K13993]
  O6P43_019997: Small heat shock protein [K13993]
  O6P43_029424: 17.6 kDa class I heat shock protein-like [K13993]
  O6P43_029836: Heat shock protein [K13993]
  O6P43_012678: Class I heat shock protein [K13993]
  O6P43_020573: Class I heat shock protein [K13993]
  O6P43_004742: class I heat shock protein-like [K13993]
  O6P43_005451: putative Heat-shock protein [K13993]
  O6P43_031868: 17.5 kDa class I heat shock protein [K13993]
  O6P43_031871: 17.5 kDa class I heat shock protein [K13993]
  O6P43_015864: 17.6 kDa class II heat shock protein-like [K13993]
  O6P43_015865: 17.3 kDa class II heat shock protein-like [K13993]
  O6P43_015869: 17.3 kDa class II heat shock protein-like [K13993]
  O6P43_015870: 17.3 kDa class II heat shock protein-like [K13993]
  O6P43_013723: ubiquitin thioesterase OTU1-like [K13719; EC 3.1.2.-]
  O6P43_021167: ubiquitin thioesterase OTU1-like [K13719; EC 3.1.2.-]
  O6P43_001930: Phospholipase A-2-activating protein [K14018]
  O6P43_017909: ubiquitin receptor RAD23b-like [K10839]
  O6P43_025701: ubiquitin receptor RAD23c-like [K10839]
  O6P43_027974: ubiquitin receptor RAD23b-like [K10839]
  O6P43_032759: ubiquitin receptor RAD23c-like [K10839]
  O6P43_024949: Ubiquitin domain-containing protein [K04523]
  O6P43_011386: Ubiquitin domain-containing protein [K04523]
  O6P43_002188: ubiquitin domain-containing protein DSK2b-like [K04523]
  O6P43_033526: Ubiquitin domain-containing protein [K04523]
  O6P43_011200: Peptide-N(4)-(N-acetyl-beta- glucosaminyl)asparagine amidase [K01456; EC 3.5.1.52]
  O6P43_016662: Ataxin-3 like [K11863; EC 3.4.22.-]
  O6P43_026414: ataxin-3-like [K11863; EC 3.4.22.-]
  O6P43_004434: Ubiquitin conjugation factor like [K10597; EC 2.3.2.27]
  O6P43_020163: Eukaryotic translation initiation factor 2 subunit alpha [K03237]
  O6P43_020168: eukaryotic translation initiation factor 2 subunit alpha-like [K03237]
  O6P43_013814: eukaryotic translation initiation factor 2 subunit alpha-like [K03237]
  O6P43_007922: subtilisin-like protease SBT6.1 [K08653; EC 3.4.21.112]
  O6P43_004028: Subtilisin-like protease SBT6.1 [K08653; EC 3.4.21.112]
  O6P43_013347: Membrane-bound transcription factor site-2 protease [K07765; EC 3.4.24.85]
  O6P43_016379: putative Kinase [K08852; EC 2.7.11.1, 3.1.26.-]
  O6P43_033503: putative Kinase [K08852; EC 2.7.11.1, 3.1.26.-]
  O6P43_011737: E3 ubiquitin-protein ligase MARCH6 [K10661; EC 2.3.2.27]
  O6P43_031046: E3 ubiquitin-protein ligase MARCH6 [K10661; EC 2.3.2.27]
  O6P43_003665: Ubiquitin-conjugating enzyme, E2 [K10578; EC 2.3.2.23]
  O6P43_021851: Ubiquitin-conjugating enzyme, E2 [K10578; EC 2.3.2.23]
  O6P43_027475: Ubiquitin-conjugating enzyme, E2 [K04554; EC 2.3.2.23]
  O6P43_018478: Ubiquitin-conjugating enzyme, E2 [K04554; EC 2.3.2.23]
  O6P43_000225: Ubiquitin-conjugating enzyme, E2 [K10575; EC 2.3.2.23]
  O6P43_028255: Ubiquitin-conjugating enzyme, E2 [K10575; EC 2.3.2.23]
  O6P43_005688: Ubiquitin-conjugating enzyme, E2 [K10575; EC 2.3.2.23]
  O6P43_030151: E3 ubiquitin ligase [K10601; EC 2.3.2.27]
  O6P43_024722: E3 ubiquitin-protein ligase [K10666; EC 2.3.2.27]
  O6P43_009466: E3 ubiquitin-protein ligase RNF5 [K10666; EC 2.3.2.27]
  O6P43_000721: E3 ubiquitin-protein ligase RMA1H1-like [K10666; EC 2.3.2.27]
  O6P43_000952: E3 ubiquitin-protein ligase rma1h1-like protein [K10666; EC 2.3.2.27]
  O6P43_018852: E3 ubiquitin-protein ligase [K10666; EC 2.3.2.27]
  O6P43_011630: E3 ubiquitin-protein ligase [K10666; EC 2.3.2.27]
  O6P43_028801: E3 ubiquitin-protein ligase RMA1H1-like [K10666; EC 2.3.2.27]
  O6P43_029094: E3 ubiquitin-protein ligase rma1h1-like protein [K10666; EC 2.3.2.27]
  O6P43_012639: E3 ubiquitin-protein ligase RMA1H1-like [K10666; EC 2.3.2.27]
  O6P43_031837: E3 ubiquitin-protein ligase RMA1H1-like [K10666; EC 2.3.2.27]
  O6P43_005826: E3 ubiquitin-protein ligase RNF5 [K10666; EC 2.3.2.27]
  O6P43_016134: E3 ubiquitin-protein ligase [K10666; EC 2.3.2.27]
  O6P43_033753: E3 ubiquitin-protein ligase [K10666; EC 2.3.2.27]
  O6P43_008474: ERAD-associated E3 ubiquitin-protein ligase component HRD3A [K14026]
  O6P43_005197: ERAD-associated E3 ubiquitin-protein ligase component HRD3A [K14026]
  O6P43_005198: ERAD-associated E3 ubiquitin-protein ligase component HRD3A [K14026]
  O6P43_001625: E3 ubiquitin protein ligase rin2-like protein [K10636; EC 2.3.2.36]
  O6P43_029831: E3 ubiquitin protein ligase RIN2 [K10636; EC 2.3.2.36]
  O6P43_016950: E3 ubiquitin-protein ligase CHIP [K09561; EC 2.3.2.27]
  O6P43_026726: E3 ubiquitin-protein ligase CHIP [K09561; EC 2.3.2.27]
  O6P43_034310: Ubiquitin conjugating enzyme E2 [K06689; EC 2.3.2.23]
  O6P43_016453: Ubiquitin-conjugating enzyme, E2 [K06689; EC 2.3.2.23]
  O6P43_024007: Ubiquitin conjugating enzyme E2 [K06689; EC 2.3.2.23]
  O6P43_008005: Ubiquitin-conjugating enzyme E2-like protein [K06689; EC 2.3.2.23]
  O6P43_017733: Ubiquitin-conjugating enzyme, E2 [K06689; EC 2.3.2.23]
  O6P43_026367: Ubiquitin-conjugating enzyme, E2 [K06689; EC 2.3.2.23]
  O6P43_027338: Ubiquitin-conjugating enzyme, E2 [K06689; EC 2.3.2.23]
  O6P43_011456: Ubiquitin-conjugating enzyme, E2 [K06689; EC 2.3.2.23]
  O6P43_019874: Ubiquitin-conjugating enzyme, E2 [K06689; EC 2.3.2.23]
  O6P43_020469: Ubiquitin-conjugating enzyme, E2 [K06689; EC 2.3.2.23]
  O6P43_004090: Ubiquitin-conjugating enzyme E2-like protein [K06689; EC 2.3.2.23]
  O6P43_013436: Ubiquitin-conjugating enzyme, E2 [K06689; EC 2.3.2.23]
  O6P43_014164: Ubiquitin-conjugating enzyme, E2 [K06689; EC 2.3.2.23]
  O6P43_021367: Ubiquitin-conjugating enzyme, E2 [K06689; EC 2.3.2.23]
  O6P43_015049: Ubiquitin-conjugating enzyme E2 protein [K06689; EC 2.3.2.23]
  O6P43_027535: RING-box protein 1a [K03868; EC 2.3.2.32]
  O6P43_018413: RING-box protein 1a-like [K03868; EC 2.3.2.32]
  O6P43_002658: RING-box protein 1a [K03868; EC 2.3.2.32]
  O6P43_022498: RING-box protein 1a [K03868; EC 2.3.2.32]
  O6P43_007135: cullin 1 [K03347]
  O6P43_010735: cullin 1 [K03347]
  O6P43_021720: Cullin-1 [K03347]
  O6P43_024900: SKP1-like protein [K03094]
  O6P43_024901: SKP1-like protein [K03094]
  O6P43_001227: SKP1 [K03094]
  O6P43_018709: putative Skp1 [K03094]
  O6P43_002132: SKP1-like protein [K03094]
  O6P43_002133: SKP1-like protein [K03094]
  O6P43_011445: SKP1-like protein [K03094]
  O6P43_029378: SKP1 [K03094]
  O6P43_021721: SKP1-like protein [K03094]
  O6P43_016302: putative Skp1 [K03094]
  O6P43_033582: SKP1-like protein [K03094]
